L-phenylalanine biosynthesis in Xylanibacillus composti

Class: Amino-acid biosynthesis. Proteins placed by automatic annotation (unreviewed entries).

Sub-pathway: phenylpyruvate from prephenate
Step 1 of 1: prephenate dehydratase (EC 4.2.1.51). Genes: pheA (XYCOK13_29810, A0A8J4H380)
  prephenate + H(+) = 3-phenylpyruvate + CO2 + H2O [RHEA:21648]
